# RNA processing > pre-mRNA splicing > U2-type-intron-specific major spliceosome > U2 small nuclear ribonucleoprotein particle (snRNP) > splicing factor 3A complex > component SF3A1

Organism: Magnolia biondii
Source: MapMan bin assignment (PLAZA 5.0)

Genes assigned to this bin (1):
- MBI03_g24017_MAGBIO

Identifier: 16.2.1.2.3.1
Parent bin: RNA processing > pre-mRNA splicing > U2-type-intron-specific major spliceosome > U2 small nuclear ribonucleoprotein particle (snRNP) > splicing factor 3A complex
